# Citrate cycle (TCA cycle) - Deinococcus gobiensis
KEGG pathway dgo00020
Organism: Deinococcus gobiensis (Prokaryotes > Bacteria > Deinococcota > Deinococcus)
Genes are placed on KEGG's reference pathway by orthology. The organism may not use every step.
Class: Metabolism > Carbohydrate metabolism

Citrate cycle (TCA cycle, Krebs cycle) (module M00009, complete in this genome)
1. Acetyl-CoA + Oxaloacetate <=> Citrate. Citrate + CoA <=> Acetyl-CoA + H2O + Oxaloacetate (R00351, EC 2.3.3.5). Catalysed by 2-methylcitrate synthase: DGo_CA2264.
2. Citrate <=> Isocitrate. Citrate <=> cis-Aconitate + H2O (R01325, EC 4.2.1.3). Catalysed by aconitate hydratase A / 2-methylisocitrate dehydratase: DGo_CA1815. Then: Isocitrate <=> cis-Aconitate + H2O (R01900, EC 4.2.1.3). Catalysed by aconitate hydratase A / 2-methylisocitrate dehydratase: DGo_CA1815. Alternatively: Citrate <=> Isocitrate (R01324, EC 4.2.1.3). Catalysed by aconitate hydratase A / 2-methylisocitrate dehydratase: DGo_CA1815.
3. Isocitrate => 2-Oxoglutarate. Isocitrate + NADP+ <=> Oxalosuccinate + NADPH + H+ (R01899, EC 1.1.1.42). Catalysed by isocitrate dehydrogenase: icd (DGo_CA1691). Then: Oxalosuccinate <=> 2-Oxoglutarate + CO2 (R00268, EC 1.1.1.42). Catalysed by isocitrate dehydrogenase: icd. Alternatively: Isocitrate + NADP+ <=> 2-Oxoglutarate + CO2 + NADPH + H+ (R00267, EC 1.1.1.42). Catalysed by isocitrate dehydrogenase: icd.
4. 2-Oxoglutarate + Enzyme N6-(lipoyl)lysine => [Dihydrolipoyllysine-residue succinyltransferase] S-succinyldihydrolipoyllysine. 2-Oxoglutarate + Thiamin diphosphate <=> 3-Carboxy-1-hydroxypropyl-ThPP + CO2 (R00621, EC 1.2.4.2). Catalysed by 2-oxoglutarate dehydrogenase E1 component: kgd (DGo_CA0117). Then: 3-Carboxy-1-hydroxypropyl-ThPP + Enzyme N6-(lipoyl)lysine <=> [Dihydrolipoyllysine-residue succinyltransferase] S-succinyldihydrolipoyllysine + Thiamin diphosphate (R03316, EC 1.2.4.2). Catalysed by 2-oxoglutarate dehydrogenase E1 component: kgd. Alternatively: 2-Oxoglutarate + Enzyme N6-(lipoyl)lysine <=> [Dihydrolipoyllysine-residue succinyltransferase] S-succinyldihydrolipoyllysine + CO2 (R01700, EC 1.2.4.2). Catalysed by 2-oxoglutarate dehydrogenase E1 component: kgd.
5. [Dihydrolipoyllysine-residue succinyltransferase] S-succinyldihydrolipoyllysine <=> Succinyl-CoA + Enzyme N6-(dihydrolipoyl)lysine. Succinyl-CoA + Enzyme N6-(dihydrolipoyl)lysine <=> CoA + [Dihydrolipoyllysine-residue succinyltransferase] S-succinyldihydrolipoyllysine (R02570, EC 2.3.1.61). Catalysed by 2-oxoglutarate dehydrogenase E2 component (dihydrolipoamide succinyltransferase): sucB (DGo_CA0118).
6. Enzyme N6-(dihydrolipoyl)lysine <=> Enzyme N6-(lipoyl)lysine. Enzyme N6-(dihydrolipoyl)lysine + NAD+ <=> Enzyme N6-(lipoyl)lysine + NADH + H+ (R07618, EC 1.8.1.4). Catalysed by dihydrolipoyl dehydrogenase: DGo_CA0210, lpdA (DGo_CA0358).
7. Succinyl-CoA <=> Succinate. ATP + Succinate + CoA <=> ADP + Orthophosphate + Succinyl-CoA (R00405, EC 6.2.1.5). Catalysed by succinyl-CoA synthetase alpha subunit: DGo_CA1596; succinyl-CoA synthetase beta subunit: DGo_CA1597.
8. Succinate <=> Fumarate. Quinone + Succinate <=> Hydroquinone + Fumarate (R02164, EC 1.3.5.1). Catalysed by succinate dehydrogenase flavoprotein subunit: sdhA (DGo_CA1392); succinate dehydrogenase iron-sulfur subunit: sdhB (DGo_CA1391); succinate dehydrogenase cytochrome b subunit: sdhD (DGo_CA1394); succinate dehydrogenase membrane anchor subunit: sdhC (DGo_CA1393).
9. Fumarate <=> (S)-Malate. (S)-Malate <=> Fumarate + H2O (R01082, EC 4.2.1.2). Catalysed by fumarate hydratase, class II: fumC (DGo_CA0072).
10. (S)-Malate <=> Oxaloacetate. (S)-Malate + NAD+ <=> Oxaloacetate + NADH + H+ (R00342, EC 1.1.1.37). Catalysed by malate dehydrogenase: mdh (DGo_CA2493).

Pyruvate oxidation, pyruvate => acetyl-CoA (module M00307, complete in this genome)
1. Pyruvate + Thiamin diphosphate => 2-(alpha-Hydroxyethyl)thiamine diphosphate. Pyruvate + Thiamin diphosphate <=> 2-(alpha-Hydroxyethyl)thiamine diphosphate + CO2 (R00014, EC 1.2.4.1). Catalysed by pyruvate dehydrogenase E1 component subunit alpha: DGo_CA2091; pyruvate dehydrogenase E1 component subunit beta: pdhB (DGo_CA2092); pyruvate dehydrogenase E1 component: aceE (DGo_CA0540).
2. 2-(alpha-Hydroxyethyl)thiamine diphosphate + Enzyme N6-(lipoyl)lysine <=> [Dihydrolipoyllysine-residue acetyltransferase] S-acetyldihydrolipoyllysine + Thiamin diphosphate (R03270, EC 1.2.4.1). Catalysed by pyruvate dehydrogenase E1 component subunit alpha: DGo_CA2091; pyruvate dehydrogenase E1 component subunit beta: pdhB; pyruvate dehydrogenase E1 component: aceE.
3. [Dihydrolipoyllysine-residue acetyltransferase] S-acetyldihydrolipoyllysine <=> Acetyl-CoA + Enzyme N6-(dihydrolipoyl)lysine. Acetyl-CoA + Enzyme N6-(dihydrolipoyl)lysine <=> CoA + [Dihydrolipoyllysine-residue acetyltransferase] S-acetyldihydrolipoyllysine (R02569, EC 2.3.1.12). Catalysed by pyruvate dehydrogenase E2 component (dihydrolipoyllysine-residue acetyltransferase): DGo_CA0541.
- Alternative to steps 1-3: Pyruvate => Acetyl-CoA. Pyruvate + CoA + NAD+ <=> Acetyl-CoA + CO2 + NADH + H+ (R00209, EC 1.2.1.104). Catalysed by pyruvate dehydrogenase E1 component subunit alpha: DGo_CA2091; pyruvate dehydrogenase E1 component subunit beta: pdhB; pyruvate dehydrogenase E1 component: aceE; dihydrolipoyl dehydrogenase: DGo_CA0210, lpdA; pyruvate dehydrogenase E2 component (dihydrolipoyllysine-residue acetyltransferase): DGo_CA0541.
4. Enzyme N6-(dihydrolipoyl)lysine <=> Enzyme N6-(lipoyl)lysine. Reaction R07618 (DGo_CA0210, lpdA), as in step 6 of module M00009.

Further reactions
- Oxaloacetate => Phosphoenolpyruvate. ATP + Oxaloacetate <=> ADP + Phosphoenolpyruvate + CO2 (R00341, EC 4.1.1.49). Catalysed by phosphoenolpyruvate carboxykinase (ATP): pckA (DGo_CA1649).

Modules complete in this genome
- Citrate cycle, first carbon oxidation, oxaloacetate => 2-oxoglutarate (M00010)
- Citrate cycle, second carbon oxidation, 2-oxoglutarate => oxaloacetate (M00011)
- Gluconeogenesis, oxaloacetate => fructose-6P (M00003)
- Citrate cycle (TCA cycle, Krebs cycle) (M00009)
- Pyruvate oxidation, pyruvate => acetyl-CoA (M00307)
